Pathway: RNA polymerase - Thioclava litoralis
KEGG pathway tlb03020
Organism: Thioclava litoralis (Prokaryotes > Bacteria > Alphaproteobacteria > Thioclava)
Projected from a reference pathway through KEGG orthologs, so not all of it need apply to this organism.
Only part of this genome's gene assignments is listed here.
Class: Genetic Information Processing > Transcription

Genes
rpoB (RPE78_03430): DNA-directed RNA polymerase subunit beta [K03043; EC 2.7.7.6]
rpoC (RPE78_03425): DNA-directed RNA polymerase subunit beta' [K03046; EC 2.7.7.6]
rpoZ (RPE78_03645): DNA-directed RNA polymerase subunit omega [K03060; EC 2.7.7.6]
